One subsystem of EMBL GEMs Devosia enhydra ATCC 23634, a genome-scale metabolic model of Devosia enhydra ATCC 23634: 58 reactions and 74 genes.
The model file names no subsystems; reactions are grouped by the subsystem or pathway that their identifiers have in BiGG, VMH, KEGG or MetaCyc, so a group may be only a fragment of its pathway.

1. 2 Phosphoglycolate transport inout via proton symport
   H+ [extracellular space] + 2-Phosphoglycolate [extracellular space] ⇌ 2-Phosphoglycolate [cytosol] + H+ [cytosol]

2. 3  AMP transport inout via proton symport
   3'-AMP [extracellular space] + H+ [extracellular space] ⇌ H+ [cytosol] + 3'-AMP [cytosol]

3. 3  CMP transport in via proton symport
   3'-cmp [extracellular space] + H+ [extracellular space] ⇌ H+ [cytosol] + 3'-cmp [cytosol]

4. Guanosine 3  phsophate transport inout via proton symport
   3'-GMP [extracellular space] + H+ [extracellular space] ⇌ H+ [cytosol] + 3'-GMP [cytosol]

5. 3  UMP transport in via proton symport
   3'-UMP [extracellular space] + H+ [extracellular space] ⇌ H+ [cytosol] + 3'-UMP [cytosol]

6. R R  butanediol transport
   R R 2 3 Butanediol [cytosol] ⇌ R R 2 3 Butanediol [extracellular space]

7. Cadmium transport out via ABC system, EC 3.6.3.46
   ATP [cytosol] + Cadmium [cytosol] + H2O [cytosol] → ADP [cytosol] + H+ [cytosol] + Phosphate [cytosol] + Cadmium [extracellular space]
   Genes: WP_072343634.1

8. Choline transport via ABC system
   ATP [cytosol] + H2O [cytosol] + Choline [extracellular space] → ADP [cytosol] + Choline [cytosol] + H+ [cytosol] + Phosphate [cytosol]
   Genes: WP_072345321.1 and WP_072345323.1 and WP_072345325.1 and WP_072345327.1

9. Choline sulfate transport in via ABC system
   ATP [cytosol] + H2O [cytosol] + Choline sulfate [extracellular space] → ADP [cytosol] + H+ [cytosol] + Phosphate [cytosol] + Choline sulfate [cytosol]

10. Citrulline reversible transport via proton symport
   H+ [extracellular space] + L-Citrulline [extracellular space] ⇌ L-Citrulline [cytosol] + H+ [cytosol]

11. Citrate transport in via Mn complex
   Citrate [extracellular space] + H+ [extracellular space] + Mn2+ [extracellular space] → Citrate [cytosol] + H+ [cytosol] + Mn2+ [cytosol]

12. Chromate transport out via proton antiport
   H+ [extracellular space] + Chromate [cytosol] → H+ [cytosol] + Chromate [extracellular space]
   Genes: WP_072346945.1

13. Copper export via ATPase, EC 3.6.3.4
   ATP [cytosol] + Cu2+ [cytosol] + H2O [cytosol] → ADP [cytosol] + H+ [cytosol] + Phosphate [cytosol] + Cu2+ [extracellular space]
   Genes: WP_072339164.1 or WP_072344550.1 or WP_084603627.1

14. Dextrin transport in via proton symport
   H+ [extracellular space] + Dextrin [extracellular space] → H+ [cytosol] + Dextrin [cytosol]

15. Dipeptide transport via ABC system  cgly
   ATP [cytosol] + H2O [cytosol] + Cys-Gly [extracellular space] → ADP [cytosol] + Cys-Gly [cytosol] + H+ [cytosol] + Phosphate [cytosol]
   Genes: WP_072338481.1 and WP_072342402.1 and WP_072343743.1 and WP_072344000.1

16. Iron (II) transport via ABC system
   ATP [cytosol] + H2O [cytosol] + Fe2+ [extracellular space] → ADP [cytosol] + Fe2+ [cytosol] + H+ [cytosol] + Phosphate [cytosol]
   Genes: WP_072346619.1 or (WP_072339599.1 and WP_072340211.1 and WP_084603299.1)

17. Iron  III  dicitrate transport via ABC system
   ATP [cytosol] + H2O [cytosol] + 2 Citrate [extracellular space] + Fe3+ [extracellular space] → ADP [cytosol] + 2 Citrate [cytosol] + Fe3+ [cytosol] + H+ [cytosol] + Phosphate [cytosol]
   Genes: WP_072344231.1 and WP_072344846.1 and WP_084603542.1

18. Folate transport via proton simport
   H+ [extracellular space] + Folate [extracellular space] ⇌ H+ [cytosol] + Folate [cytosol]

19. D-fructose transport via PEP:Pyr PTS
   Phosphoenolpyruvate [cytosol] + D-Fructose [extracellular space] → D-Fructose 1-phosphate [cytosol] + Pyruvate [cytosol]
   Genes: WP_072346152.1 or (WP_072344494.1 and WP_072346144.1 and WP_072346152.1)

20. D-galactonate transport via proton symport, reversible
   D-Galactonate [extracellular space] + H+ [extracellular space] ⇌ D-Galactonate [cytosol] + H+ [cytosol]

21. Galactarate transport in via proton symport
   H+ [extracellular space] + D Galactarate [extracellular space] → H+ [cytosol] + D Galactarate [cytosol]

22. D galactose transport in via proton symport
   D-Galactose [extracellular space] + H+ [extracellular space] → D-Galactose [cytosol] + H+ [cytosol]

23. D-glucose transport via ABC system, EC 3.6.3.17
   ATP [cytosol] + H2O [cytosol] + D-Glucose [extracellular space] → ADP [cytosol] + D-Glucose [cytosol] + H+ [cytosol] + Phosphate [cytosol]
   Genes: WP_072342483.1 and WP_072346043.1 and WP_084603651.1

24. L-glutamine transport via ABC system, EC 3.6.3.21
   ATP [cytosol] + H2O [cytosol] + L-Glutamine [extracellular space] → ADP [cytosol] + L-Glutamine [cytosol] + H+ [cytosol] + Phosphate [cytosol]
   Genes: WP_072341188.1 and WP_072342569.1 and WP_072344584.1

25. L-glutamate transport via ABC system, EC 3.6.3.21
   ATP [cytosol] + H2O [cytosol] + L-Glutamate [extracellular space] → ADP [cytosol] + L-Glutamate [cytosol] + H+ [cytosol] + Phosphate [cytosol]
   Genes: WP_072341185.1 and WP_072342537.1

26. Glycine transport via ABC system
   ATP [cytosol] + H2O [cytosol] + Glycine [periplasm] → ADP [cytosol] + Glycine [cytosol] + H+ [cytosol] + Phosphate [cytosol]
   Genes: WP_072339699.1 and WP_072339701.1 and WP_072339703.1 and WP_072341587.1

27. Glycine betaine transport via ABC system
   ATP [cytosol] + H2O [cytosol] + Glycine betaine [extracellular space] → ADP [cytosol] + Glycine betaine [cytosol] + H+ [cytosol] + Phosphate [cytosol]
   Genes: WP_072345321.1 and WP_072345323.1 and WP_072345325.1 and WP_072345327.1

28. Glycine betaine transport via proton symport, reversible
   Glycine betaine [extracellular space] + H+ [extracellular space] ⇌ Glycine betaine [cytosol] + H+ [cytosol]

29. Sn-Glycerol 3-phosphate transport via ABC system, EC 3.6.3.20
   ATP [cytosol] + H2O [cytosol] + Glycerol 3-phosphate [extracellular space] → ADP [cytosol] + Glycerol 3-phosphate [cytosol] + H+ [cytosol] + Phosphate [cytosol]
   Genes: WP_072338415.1 and WP_072343834.1 and WP_084603514.1

30. Hexadecanoate transport via proton symport
   H+ [periplasm] + Hexadecanoate (n-C16:0) [periplasm] → H+ [cytosol] + Hexadecanoate (n-C16:0) [cytosol]

31. Mercury transport
   Hg2+ [extracellular space] ⇌ Hg2+ [cytosol]

32. Indoleacetaldehyde transport  extracellular
   Indole 3 acetaldehyde [cytosol] ⇌ Indole 3 acetaldehyde [extracellular space]

33. Lactose transport via PEP:Pyr PTS
   Phosphoenolpyruvate [cytosol] + Lactose [extracellular space] → Pyruvate [cytosol] + Lactose-6-phosphate [cytosol]

34. Lactose transport via ABC system (import)
   ATP [cytosol] + H2O [cytosol] + Lactose [extracellular space] → ADP [cytosol] + H+ [cytosol] + Lactose [cytosol] + Phosphate [cytosol]
   Genes: (WP_072338415.1 and WP_072343834.1 and WP_084603517.1) or (WP_072346820.1 and WP_072346826.1 and WP_084603516.1)

35. L lysine transport out via proton antiport reversible
   L-Lysine [cytosol] + H+ [extracellular space] → H+ [cytosol] + L-Lysine [extracellular space]
   Genes: WP_072343440.1

36. Maltose transport via ABC system, EC 3.6.3.19
   ATP [cytosol] + H2O [cytosol] + Maltose [extracellular space] → ADP [cytosol] + H+ [cytosol] + Maltose [cytosol] + Phosphate [cytosol]
   Genes: (WP_072342483.1 and WP_072346043.1 and WP_084603651.1) or (WP_072342486.1 and WP_072342488.1 and WP_072344580.1)

37. MALTHPabc
   ATP [cytosol] + H2O [cytosol] + Maltoheptaose [extracellular space] → ADP [cytosol] + H+ [cytosol] + Maltoheptaose [cytosol] + Phosphate [cytosol]
   Genes: WP_072342483.1 and WP_072346043.1 and WP_084603651.1

38. MAN1P transport inout via proton symport
   H+ [extracellular space] + D-Mannose 1-phosphate [extracellular space] ⇌ H+ [cytosol] + D-Mannose 1-phosphate [cytosol]

39. Magnesium transport in/out via permease (no H+)
   Magnesium [extracellular space] → Magnesium [cytosol]
   Genes: WP_072339435.1

40. NADH: quinone oxidoreductas, NQR-type
   4 H+ [cytosol] + Sodium [cytosol] + NADH [cytosol] + Ubiquinone-8 [cytosol] → NAD+ [cytosol] + Ubiquinol-8 [cytosol] + 3 H+ [periplasm] + Sodium [periplasm]
   Genes: WP_072338529.1 and WP_072338531.1 and WP_072342339.1 and WP_072342345.1 and WP_084603156.1 and WP_084603157.1

41. Ammonia ireversible transport (periplasm)
   H+ [periplasm] + Ammonium [periplasm] → H+ [cytosol] + Ammonium [cytosol]
   Genes: WP_072343104.1

42. Nickel transport via ABC system, EC 3.6.3.24
   ATP [cytosol] + H2O [cytosol] + Nickel [extracellular space] → ADP [cytosol] + H+ [cytosol] + Nickel [cytosol] + Phosphate [cytosol]

43. Nitrite transport out via proton antiport
   Nitrite [cytosol] + H+ [extracellular space] → H+ [cytosol] + Nitrite [extracellular space]

44. O-antigen unit (O5) translocase
   H+ [periplasm] + Undecaprenyl diphosphate galactose-rhamnose-mannose-abequose-acetyl [cytosol] → H+ [cytosol] + Undecaprenyl diphosphate galactose-rhamnose-mannose-abequose-acetyl [periplasm]

45. O-antigen unit (O5) translocase
   Undecaprenyl diphosphate galactose-rhamnose-mannose-abequose-acetyl [periplasm] → Undecaprenyl diphosphate galactose-rhamnose-mannose-abequose-acetyl [extracellular space]

46. Octadecenoate transport via proton symport
   H+ [periplasm] + Octadecenoate (n-C18:1) [periplasm] → H+ [cytosol] + Octadecenoate (n-C18:1) [cytosol]

47. Phosphate transport via ABC system, EC 3.6.3.27
   ATP [cytosol] + H2O [cytosol] + Phosphate [extracellular space] → ADP [cytosol] + H+ [cytosol] + 2 Phosphate [cytosol]
   Genes: WP_072345777.1

48. Putrescine transport via ABC system, EC 3.6.3.31
   ATP [cytosol] + H2O [cytosol] + Putrescine [extracellular space] → ADP [cytosol] + H+ [cytosol] + Phosphate [cytosol] + Putrescine [cytosol]
   Genes: WP_072345843.1 and WP_072345845.1 and WP_072345847.1 and WP_072346365.1

49. Agmatine/putrescine antiporter (periplasm)
   Putrescine [cytosol] + Agmatine [periplasm] ⇌ Agmatine [cytosol] + Putrescine [periplasm]
   Genes: WP_072338449.1

50. D-ribose transport via ABC system, EC 3.6.3.17
   ATP [cytosol] + H2O [cytosol] + D-Ribose [extracellular space] → ADP [cytosol] + H+ [cytosol] + Phosphate [cytosol] + D-Ribose [cytosol]
   Genes: WP_072342483.1 and WP_072346043.1 and WP_084603651.1

51. Sulfate transport in via proton symport
   H+ [extracellular space] + Sulfate [extracellular space] → H+ [cytosol] + Sulfate [cytosol]
   Genes: WP_072343905.1 or WP_072344284.1 or WP_072346691.1

52. Sulfur diffusion
   Sulfur [extracellular space] ⇌ Sulfur [cytosol]
   Genes: none (spontaneous)

53. Sucrose ABC transporter (periplasm)
   ATP [cytosol] + H2O [cytosol] + Sucrose [periplasm] → ADP [cytosol] + H+ [cytosol] + Phosphate [cytosol] + Sucrose [cytosol]
   Genes: WP_072342483.1 and WP_072345573.1 and WP_072345575.1 and WP_084603617.1

54. Sulfate transport via ABC system, EC 3.6.3.25
   ATP [cytosol] + H2O [cytosol] + Sulfate [extracellular space] → ADP [cytosol] + H+ [cytosol] + Phosphate [cytosol] + Sulfate [cytosol]
   Genes: WP_072343905.1 or (WP_072338803.1 and WP_072344215.1 and WP_072344825.1 and WP_084603538.1)

55. Thiamine transport via ABC system
   ATP [cytosol] + H2O [cytosol] + Thiamin [extracellular space] → ADP [cytosol] + H+ [cytosol] + Phosphate [cytosol] + Thiamin [cytosol]
   Genes: WP_072341312.1 and WP_084603160.1 and WP_084603161.1

56. Trehalose  transport via ABC system
   ATP [cytosol] + H2O [cytosol] + Trehalose [extracellular space] → ADP [cytosol] + H+ [cytosol] + Phosphate [cytosol] + Trehalose [cytosol]
   Genes: WP_072342483.1 and WP_072346043.1 and WP_084603651.1

57. Thiosulfate transport via ABC system, EC 3.6.3.25
   ATP [cytosol] + H2O [cytosol] + Thiosulfate [extracellular space] → ADP [cytosol] + H+ [cytosol] + Phosphate [cytosol] + Thiosulfate [cytosol]
   Genes: WP_072343905.1 or (WP_072338803.1 and WP_072338805.1 and WP_072344215.1 and WP_084603538.1) or (WP_072338803.1 and WP_072344215.1 and WP_072344825.1 and WP_084603538.1)

58. Tetradecanoate transport via proton symport
   H+ [periplasm] + Tetradecanoate (n-C14:0) [periplasm] → H+ [cytosol] + Tetradecanoate (n-C14:0) [cytosol]

Genes: WP_072338449.1, WP_072343634.1, WP_072345321.1, WP_072345323.1, WP_072345325.1, WP_072345327.1, WP_072346945.1, WP_072339164.1, WP_072344550.1, WP_084603627.1, WP_072338481.1, WP_072342402.1, WP_072343743.1, WP_072344000.1, WP_072346619.1, WP_072339599.1, WP_072340211.1, WP_084603299.1, WP_072344231.1, WP_072344846.1, WP_084603542.1, WP_072346152.1, WP_072344494.1, WP_072346144.1, WP_072342483.1, WP_072346043.1, WP_084603651.1, WP_072341188.1, WP_072342569.1, WP_072344584.1, WP_072341185.1, WP_072342537.1, WP_072339699.1, WP_072339701.1, WP_072339703.1, WP_072341587.1, WP_072338415.1, WP_072343834.1, WP_084603514.1, WP_084603517.1, WP_072346820.1, WP_072346826.1, WP_084603516.1, WP_072343440.1, WP_072342486.1, WP_072342488.1, WP_072344580.1, WP_072339435.1, WP_072338529.1, WP_072338531.1, WP_072342339.1, WP_072342345.1, WP_084603156.1, WP_084603157.1, WP_072343104.1, WP_072345777.1, WP_072345843.1, WP_072345845.1, WP_072345847.1, WP_072346365.1, WP_072343905.1, WP_072344284.1, WP_072346691.1, WP_072345573.1, WP_072345575.1, WP_084603617.1, WP_072338803.1, WP_072344215.1, WP_072344825.1, WP_084603538.1, WP_072341312.1, WP_084603160.1, WP_084603161.1, WP_072338805.1

Subsystem: Transport